MapMan bin: Vesicle trafficking > multi-pathway trafficking regulation > vesicle tethering > HOPS/CORVET tethering complexes
Species: Manihot esculenta
Database: MapMan bin assignment (MapMan store resource 540)
Identifier: 22.5.2.9
Parent bin: Vesicle trafficking > multi-pathway trafficking regulation > vesicle tethering
Child terms with annotated genes: Vesicle trafficking > multi-pathway trafficking regulation > vesicle tethering > HOPS/CORVET tethering complexes > component VPS11 (2); Vesicle trafficking > multi-pathway trafficking regulation > vesicle tethering > HOPS/CORVET tethering complexes > component VPS16/VCL1 (1); Vesicle trafficking > multi-pathway trafficking regulation > vesicle tethering > HOPS/CORVET tethering complexes > component VPS18 (1); Vesicle trafficking > multi-pathway trafficking regulation > vesicle tethering > HOPS/CORVET tethering complexes > component VPS33 (1); Vesicle trafficking > multi-pathway trafficking regulation > vesicle tethering > HOPS/CORVET tethering complexes > HOPS-specific component VPS39 (1); Vesicle trafficking > multi-pathway trafficking regulation > vesicle tethering > HOPS/CORVET tethering complexes > HOPS-specific component VPS41/VAM2 (2); Vesicle trafficking > multi-pathway trafficking regulation > vesicle tethering > HOPS/CORVET tethering complexes > CORVET-specific component VPS3 (2); Vesicle trafficking > multi-pathway trafficking regulation > vesicle tethering > HOPS/CORVET tethering complexes > CORVET-specific component VPS8 (1)

Vesicle trafficking > multi-pathway trafficking regulation > vesicle tethering > HOPS/CORVET tethering complexes > component VPS11 (2):
LOC110629627, manes.s093800

Vesicle trafficking > multi-pathway trafficking regulation > vesicle tethering > HOPS/CORVET tethering complexes > component VPS16/VCL1 (1):
- LOC110608257 (protein VACUOLELESS1)

Vesicle trafficking > multi-pathway trafficking regulation > vesicle tethering > HOPS/CORVET tethering complexes > component VPS18 (1):
- LOC110627539 (vacuolar sorting protein 18)

Vesicle trafficking > multi-pathway trafficking regulation > vesicle tethering > HOPS/CORVET tethering complexes > component VPS33 (1):
LOC110602259

Vesicle trafficking > multi-pathway trafficking regulation > vesicle tethering > HOPS/CORVET tethering complexes > HOPS-specific component VPS39 (1):
- LOC110609023 (vacuolar sorting protein 39)

Vesicle trafficking > multi-pathway trafficking regulation > vesicle tethering > HOPS/CORVET tethering complexes > HOPS-specific component VPS41/VAM2 (2):
LOC110613741, LOC110626590

Vesicle trafficking > multi-pathway trafficking regulation > vesicle tethering > HOPS/CORVET tethering complexes > CORVET-specific component VPS3 (2):
- LOC110603243 (vacuolar sorting protein 3)
- manes.16g052400

Vesicle trafficking > multi-pathway trafficking regulation > vesicle tethering > HOPS/CORVET tethering complexes > CORVET-specific component VPS8 (1):
LOC110614059
